Glutathione biosynthesis in Gossypium laxum

Class: Sulfur metabolism. Proteins placed by automatic annotation (unreviewed entries).

Other members. Genes: Golax_019445 (A0A7J8Z6B5), Golax_012729 (A0A7J8ZPL2)
